Regulon: Manes.03G039500 targets
Species: Manihot esculenta
Database: PlantRegMap
Method: promoter scan with the factor's binding motif, no further support

Genes with the motif in their promoter (348):
Manes.01G008700 Manes.01G017900 Manes.01G023200 Manes.01G025600 Manes.01G034800 Manes.01G045200 Manes.01G048800 Manes.01G051700 Manes.01G054800 Manes.01G064700 Manes.01G096200 Manes.01G117300 Manes.01G123000 Manes.01G145900 Manes.01G150500 Manes.01G150600 Manes.01G153700 Manes.01G162700 Manes.01G163200 Manes.01G167900 Manes.01G171400 Manes.01G174900 Manes.01G187600 Manes.01G196700 Manes.01G212500
Manes.01G212600 Manes.01G212700 Manes.01G233100 Manes.01G251700 Manes.01G260900 Manes.02G003700 Manes.02G006600 Manes.02G007300 Manes.02G019800 Manes.02G043000 Manes.02G061400 Manes.02G062700 Manes.02G065600 Manes.02G085800 Manes.02G086500 Manes.02G086600 Manes.02G098000 Manes.02G100600 Manes.02G104200 Manes.02G121500 Manes.02G122700 Manes.02G123800 Manes.02G124000 Manes.02G135000 Manes.02G186600
Manes.02G199900 Manes.02G200100 Manes.02G207400 Manes.02G222900 Manes.02G226100 Manes.03G008600 Manes.03G015000 Manes.03G033800 Manes.03G036000 Manes.03G036100 Manes.03G036200 Manes.03G047600 Manes.03G057600 Manes.03G058500 Manes.03G070900 Manes.03G074700 Manes.03G082000 Manes.03G085000 Manes.03G109100 Manes.03G115900 Manes.03G128000 Manes.03G133000 Manes.03G134200 Manes.03G144600 Manes.03G145500
Manes.03G166000 Manes.03G171500 Manes.03G178600 Manes.03G178800 Manes.03G180100 Manes.04G003500 Manes.04G011600 Manes.04G015200 Manes.04G035900 Manes.04G044400 Manes.04G044500 Manes.04G057100 Manes.04G059600 Manes.04G071500 Manes.04G079000 Manes.04G085000 Manes.04G091300 Manes.04G101200 Manes.04G123200 Manes.04G126000 Manes.04G126800 Manes.04G131900 Manes.04G136200 Manes.04G140300 Manes.04G160200
Manes.04G160700 Manes.05G014000 Manes.05G053200 Manes.05G064500 Manes.05G072800 Manes.05G084400 Manes.05G087400 Manes.05G096900 Manes.05G099400 Manes.05G100900 Manes.05G134800 Manes.05G135100 Manes.05G138300 Manes.05G147700 Manes.05G157100 Manes.05G171400 Manes.05G179600 Manes.05G195300 Manes.05G196200 Manes.05G202000 Manes.05G206500 Manes.06G012500 Manes.06G018500 Manes.06G029600 Manes.06G043500
Manes.06G098300 Manes.06G103300 Manes.06G103600 Manes.06G115600 Manes.06G135000 Manes.06G138200 Manes.06G150000 Manes.06G176100 Manes.07G028900 Manes.07G029600 Manes.07G031000 Manes.07G031500 Manes.07G047600 Manes.07G053600 Manes.07G072000 Manes.07G073300 Manes.07G073900 Manes.07G083100 Manes.07G083800 Manes.07G088500 Manes.07G100600 Manes.07G133300 Manes.07G134500 Manes.08G013600 Manes.08G017900
Manes.08G018000 Manes.08G027000 Manes.08G039400 Manes.08G040200 Manes.08G041100 Manes.08G046100 Manes.08G046600 Manes.08G049200 Manes.08G055000 Manes.08G059100 Manes.08G133800 Manes.08G135500 Manes.08G135600 Manes.08G141000 Manes.08G142800 Manes.08G160400 Manes.08G163800 Manes.08G169400 Manes.08G173000 Manes.09G020700 Manes.09G040200 Manes.09G040300 Manes.09G047600 Manes.09G050200 Manes.09G072800
Manes.09G087200 Manes.09G104400 Manes.09G126500 Manes.09G136700 Manes.09G145400 Manes.09G155200 Manes.09G179400 Manes.09G180400 Manes.10G014900 Manes.10G052600 Manes.10G055300 Manes.10G069900 Manes.10G078900 Manes.10G111400 Manes.10G125400 Manes.10G126600 Manes.10G126900 Manes.10G127800 Manes.10G127900 Manes.10G131300 Manes.10G135000 Manes.10G149800 Manes.11G005200 Manes.11G008100 Manes.11G008300
Manes.11G011000 Manes.11G014400 Manes.11G014600 Manes.11G016500 Manes.11G016700 Manes.11G017900 Manes.11G027700 Manes.11G028000 Manes.11G028700 Manes.11G034400 Manes.11G047400 Manes.11G052000 Manes.11G052600 Manes.11G053800 Manes.11G070700 Manes.11G088700 Manes.11G089600 Manes.11G099300 Manes.11G103600 Manes.11G115300 Manes.11G117700 Manes.11G152300 Manes.12G021200 Manes.12G023700 Manes.12G035600
Manes.12G039100 Manes.12G041900 Manes.12G060000 Manes.12G060100 Manes.12G062400 Manes.12G071700 Manes.12G098200 Manes.12G098300 Manes.12G126300 Manes.12G134500 Manes.12G142400 Manes.12G143000 Manes.13G006200 Manes.13G011500 Manes.13G022200 Manes.13G022500 Manes.13G045500 Manes.13G051700 Manes.13G053000 Manes.13G059800 Manes.13G066200 Manes.13G069800 Manes.13G070100 Manes.13G077300 Manes.13G077400
Manes.13G100300 Manes.13G109000 Manes.13G121800 Manes.13G131500 Manes.13G137700 Manes.13G147200 Manes.14G022700 Manes.14G059700 Manes.14G063200 Manes.14G067600 Manes.14G067900 Manes.14G084100 Manes.14G084900 Manes.14G091200 Manes.14G104800 Manes.14G109100 Manes.14G111800 Manes.14G117300 Manes.14G122200 Manes.14G124200 Manes.14G129300 Manes.14G129800 Manes.14G131700 Manes.14G132900 Manes.14G173500
Manes.15G024100 Manes.15G041000 Manes.15G046400 Manes.15G052400 Manes.15G056400 Manes.15G056900 Manes.15G057000 Manes.15G071200 Manes.15G084400 Manes.15G085200 Manes.15G089800 Manes.15G101600 Manes.15G105400 Manes.15G113100 Manes.15G125200 Manes.15G125500 Manes.15G135500 Manes.15G136400 Manes.15G154000 Manes.15G163300 Manes.15G177600 Manes.15G179700 Manes.16G024500 Manes.16G048300 Manes.16G056900
Manes.16G063900 Manes.16G083600 Manes.16G092900 Manes.16G102300 Manes.16G104800 Manes.16G116200 Manes.16G118000 Manes.16G118700 Manes.16G125400 Manes.16G133300 Manes.17G014100 Manes.17G015700 Manes.17G021500 Manes.17G029000 Manes.17G030000 Manes.17G064900 Manes.17G074300 Manes.17G074700 Manes.17G085600 Manes.17G108100 Manes.18G004800 Manes.18G053900 Manes.18G056200 Manes.18G072600 Manes.18G075700
Manes.18G077800 Manes.18G089400 Manes.18G090300 Manes.18G092300 Manes.18G100200 Manes.18G103800 Manes.18G104000 Manes.18G122200 Manes.18G126100 Manes.18G127400 Manes.18G138500 Manes.18G141000 Manes.S001100 Manes.S004200 Manes.S009800 Manes.S011100 Manes.S012000 Manes.S028400 Manes.S033700 Manes.S048200 Manes.S052000 Manes.S052100 Manes.S079700
